Cell cycle organisation > cytokinesis > phragmoplast disassembly > Katanin ATP-dependent microtubule severing complex
Lotus japonicus, MapMan bin assignment (PLAZA 5.0)

Identifier: 13.4.4.2
Parent bin: Cell cycle organisation > cytokinesis > phragmoplast disassembly
Child terms with annotated genes: Cell cycle organisation > cytokinesis > phragmoplast disassembly > Katanin ATP-dependent microtubule severing complex > catalytic component (1); Cell cycle organisation > cytokinesis > phragmoplast disassembly > Katanin ATP-dependent microtubule severing complex > regulatory component (2)

Cell cycle organisation > cytokinesis > phragmoplast disassembly > Katanin ATP-dependent microtubule severing complex > catalytic component (1):
- Lj3g0024867

Cell cycle organisation > cytokinesis > phragmoplast disassembly > Katanin ATP-dependent microtubule severing complex > regulatory component (2):
Lj2g0007379, Lj6g0019145
